# Purine metabolism - Fructilactobacillus sanfranciscensis
KEGG pathway lsn00230
Organism: Fructilactobacillus sanfranciscensis (Prokaryotes > Bacteria > Bacilli > Fructilactobacillus)
The steps and any description are KEGG's general ones. This genome's genes are matched to them by orthology.
Class: Metabolism > Nucleotide metabolism

Guanine ribonucleotide biosynthesis, IMP => GDP,GTP (module M00050, partly present):
(1) IMP => Xanthosine 5'-phosphate. IMP + NAD+ + H2O <=> Xanthosine 5'-phosphate + NADH + H+ (R01130, EC 1.1.1.205). Catalysed by IMP dehydrogenase: guaB (LSA_01820).
(2) Xanthosine 5'-phosphate => GMP. ATP + Xanthosine 5'-phosphate + Ammonia <=> AMP + Diphosphate + GMP (R01230, EC 6.3.5.2). Catalysed by GMP synthase (glutamine-hydrolysing): guaA (LSA_01810). Alternatively: ATP + Xanthosine 5'-phosphate + L-Glutamine + H2O <=> AMP + Diphosphate + GMP + L-Glutamate (R01231, EC 6.3.5.2). Catalysed by GMP synthase (glutamine-hydrolysing): guaA.
(3) GMP <=> GDP. ATP + GMP <=> ADP + GDP (R00332, EC 2.7.4.8). Catalysed by guanylate kinase: LSA_03170, gmk (LSA_06630).
(4) GDP <=> GTP. Reaction R00330. No gene is listed for this step.

Adenine ribonucleotide biosynthesis, IMP => ADP,ATP (module M00049, partly present):
(1) IMP => N6-(1,2-Dicarboxyethyl)-AMP. GTP + IMP + L-Aspartate <=> GDP + Orthophosphate + N6-(1,2-Dicarboxyethyl)-AMP (R01135, EC 6.3.4.4). Catalysed by adenylosuccinate synthase: purA (LSA_12050).
(2) N6-(1,2-Dicarboxyethyl)-AMP => AMP. N6-(1,2-Dicarboxyethyl)-AMP <=> Fumarate + AMP (R01083, EC 4.3.2.2). Catalysed by adenylosuccinate lyase: purB (LSA_05720).
(3) AMP <=> ADP. ATP + AMP <=> 2 ADP (R00127, EC 2.7.4.3). Catalysed by adenylate kinase: adk (LSA_11120).
(4) ADP <=> ATP. Reaction R00331. No gene is listed for this step.

Further reactions:
- Aminoimidazole ribotide => 5-Carboxyamino-1-(5-phospho-D-ribosyl)imidazole. ATP + Aminoimidazole ribotide + HCO3- <=> ADP + Orthophosphate + 5-Carboxyamino-1-(5-phospho-D-ribosyl)imidazole (R07404, EC 6.3.4.18). Catalysed by 5-(carboxyamino)imidazole ribonucleotide synthase: LSA_10930.
- 1-(5'-Phosphoribosyl)-5-amino-4-(N-succinocarboxamide)-imidazole <=> 1-(5'-Phosphoribosyl)-5-amino-4-imidazolecarboxamide. 1-(5'-Phosphoribosyl)-5-amino-4-(N-succinocarboxamide)-imidazole <=> Fumarate + 1-(5'-Phosphoribosyl)-5-amino-4-imidazolecarboxamide (R04559, EC 4.3.2.2). Catalysed by adenylosuccinate lyase: purB.
- Adenosine => Inosine. Adenosine + H2O <=> Inosine + Ammonia (R01560, EC 3.5.4.4). Catalysed by adenosine deaminase: add (LSA_03140).
- D-Ribose 5-phosphate => 5-Phospho-alpha-D-ribose 1-diphosphate. ATP + D-Ribose 5-phosphate <=> AMP + 5-Phospho-alpha-D-ribose 1-diphosphate (R01049, EC 2.7.6.1). Catalysed by ribose-phosphate pyrophosphokinase: prs1 (LSA_09930), prs1 (LSA_04050).
- 1-(5'-Phosphoribosyl)-5-amino-4-imidazolecarboxamide <=> 5-Amino-4-imidazolecarboxyamide. 1-(5'-Phosphoribosyl)-5-amino-4-imidazolecarboxamide + Diphosphate <=> 5-Amino-4-imidazolecarboxyamide + 5-Phospho-alpha-D-ribose 1-diphosphate (R04378, EC 2.4.2.7). Catalysed by adenine phosphoribosyltransferase: apt (LSA_09550).
- Adenine => Hypoxanthine. Adenine + H2O <=> Hypoxanthine + Ammonia (R01244, EC 3.5.4.2). Catalysed by adenine deaminase: ade1 (LSA_1p00080); adenine deaminase: LSA_1p00060.
- Hypoxanthine => IMP. IMP + Diphosphate <=> Hypoxanthine + 5-Phospho-alpha-D-ribose 1-diphosphate (R01132, EC 2.4.2.8). Catalysed by hypoxanthine phosphoribosyltransferase: LSA_04300.
- dAMP <=> dADP. ATP + dAMP <=> ADP + dADP (R01547, EC 2.7.4.3). Catalysed by adenylate kinase: adk.
- Deoxyadenosine => Deoxyinosine. Deoxyadenosine + H2O <=> Deoxyinosine + Ammonia (R02556, EC 3.5.4.4). Catalysed by adenosine deaminase: add.
- AMP <=> Adenine. AMP + Diphosphate <=> Adenine + 5-Phospho-alpha-D-ribose 1-diphosphate (R00190, EC 2.4.2.7). Catalysed by adenine phosphoribosyltransferase: apt.
- Xanthine => Xanthosine 5'-phosphate. Xanthosine 5'-phosphate + Diphosphate <=> Xanthine + 5-Phospho-alpha-D-ribose 1-diphosphate (R02142, EC 2.4.2.22, 2.4.2.8). Catalysed by hypoxanthine phosphoribosyltransferase: LSA_04300; xanthine phosphoribosyltransferase: xpt (LSA_11390).
- ADP => dADP. dADP + Thioredoxin disulfide + H2O <=> Thioredoxin + ADP (R02017, EC 1.17.4.1). Catalysed by ribonucleoside-diphosphate reductase alpha chain: nrdE (LSA_04690); ribonucleoside-diphosphate reductase beta chain: nrdF (LSA_04680).
- GMP => IMP. IMP + Ammonia + NADP+ <=> GMP + NADPH + H+ (R01134, EC 1.7.1.7). Catalysed by GMP reductase: guaC (LSA_12870).
- Guanine => GMP. GMP + Diphosphate <=> Guanine + 5-Phospho-alpha-D-ribose 1-diphosphate (R01229, EC 2.4.2.22, 2.4.2.8). Catalysed by hypoxanthine phosphoribosyltransferase: LSA_04300; xanthine phosphoribosyltransferase: xpt.
- GDP => dGDP. dGDP + Thioredoxin disulfide + H2O <=> GDP + Thioredoxin (R02019, EC 1.17.4.1). Catalysed by ribonucleoside-diphosphate reductase alpha chain: nrdE; ribonucleoside-diphosphate reductase beta chain: nrdF.
- dGTP => dGMP. dGTP + H2O <=> dGMP + Diphosphate (R01855, EC 3.6.1.-). Catalysed by XTP/dITP diphosphohydrolase: LSA_08920.
- dGMP <=> dGDP. ATP + dGMP <=> ADP + dGDP (R02090, EC 2.7.4.8). Catalysed by guanylate kinase: LSA_03170, gmk.
- N6-Succino-2-amino-2'-deoxyadenylate => dZMP. N6-Succino-2-amino-2'-deoxyadenylate <=> dZMP + Fumarate (R12851, EC 4.3.2.2). Catalysed by adenylosuccinate lyase: purB.
- dZMP => dZDP. dZMP + ATP <=> dZDP + ADP (R12852, EC 2.7.4.8). Catalysed by guanylate kinase: LSA_03170, gmk.
- GTP => Guanosine 3'-diphosphate 5'-triphosphate. ATP + GTP <=> AMP + Guanosine 3'-diphosphate 5'-triphosphate (R00429, EC 2.7.6.5). Catalysed by GTP diphosphokinase / guanosine-3',5'-bis(diphosphate) 3'-diphosphatase: relA (LSA_07910); GTP pyrophosphokinase: LSA_10260.
- Guanosine 3'-diphosphate 5'-triphosphate <=> Guanosine 3',5'-bis(diphosphate). Guanosine 3'-diphosphate 5'-triphosphate + H2O <=> Guanosine 3',5'-bis(diphosphate) + Orthophosphate (R03409, EC 3.6.1.11, 3.6.1.40). Catalysed by exopolyphosphatase / guanosine-5'-triphosphate,3'-diphosphate pyrophosphatase: LSA_03910.
- Guanosine 3',5'-bis(diphosphate) <=> GDP. Guanosine 3',5'-bis(diphosphate) + H2O <=> GDP + Diphosphate (R00336, EC 3.1.7.2). Catalysed by GTP diphosphokinase / guanosine-3',5'-bis(diphosphate) 3'-diphosphatase: relA.
- ITP => IMP. ITP + H2O <=> IMP + Diphosphate (R00720, EC 3.6.1.66). Catalysed by XTP/dITP diphosphohydrolase: LSA_08920.
- ADP-ribose => D-Ribose 5-phosphate. ADP-ribose + H2O <=> AMP + D-Ribose 5-phosphate (R01054, EC 3.6.1.13, 3.6.1.-). Catalysed by ADP-ribose diphosphatase: nudF (LSA_10020).
- alpha-D-Ribose 1-phosphate <=> D-Ribose 5-phosphate (R01057, EC 5.4.2.2). Catalysed by phosphoglucomutase: pgcA (LSA_12330).
- XTP => Xanthosine 5'-phosphate. XTP + H2O <=> Xanthosine 5'-phosphate + Diphosphate (R02720, EC 3.6.1.66). Catalysed by XTP/dITP diphosphohydrolase: LSA_08920.
- dITP => 2'-Deoxyinosine 5'-phosphate. dITP + H2O <=> 2'-Deoxyinosine 5'-phosphate + Diphosphate (R03531, EC 3.6.1.66). Catalysed by XTP/dITP diphosphohydrolase: LSA_08920.
- 2',3'-Cyclic AMP => 3'-AMP. 2',3'-Cyclic AMP + H2O <=> 3'-AMP (R03537, EC 3.1.4.16). Catalysed by 2',3'-cyclic-nucleotide 2'-phosphodiesterase / 3'-nucleotidase: LSA_00350, LSA_02410; 2',3'-cyclic-nucleotide 2'-phosphodiesterase: ymdB (LSA_09100).
- 3'-AMP => Adenosine. 3'-AMP + H2O <=> Adenosine + Orthophosphate (R01562, EC 3.1.3.6). Catalysed by 2',3'-cyclic-nucleotide 2'-phosphodiesterase / 3'-nucleotidase: LSA_00350, LSA_02410.
- 2',3'-Cyclic GMP => Guanosine 3'-phosphate. 2',3'-Cyclic GMP + H2O <=> Guanosine 3'-phosphate (R05135, EC 3.1.4.16). Catalysed by 2',3'-cyclic-nucleotide 2'-phosphodiesterase / 3'-nucleotidase: LSA_00350, LSA_02410; 2',3'-cyclic-nucleotide 2'-phosphodiesterase: ymdB.
- Guanosine 3'-phosphate => Guanosine. Guanosine 3'-phosphate + H2O <=> Guanosine + Orthophosphate (R02148, EC 3.1.3.6). Catalysed by 2',3'-cyclic-nucleotide 2'-phosphodiesterase / 3'-nucleotidase: LSA_00350, LSA_02410.

Modules complete in this genome:
- PRPP biosynthesis, ribose-5P => PRPP (M00005)
